# Tay-Sachs disease pathway

Organism: Rattus rattus
Source: Rat Genome Database Pathway Ontology annotations
Evidence codes: ISO sequence orthology

There are several forms of Tay-Sachs disease resulting from mutations in the lysosomal hexosaminidase A enzyme. The accumulation of gangliosides in nerve cells leads to loss of mental and physical abilities, neurodegeneration and eventually death.

Genes annotated directly: ISO from SMPDB (16):
Amdhd2, Chit1, Cmas, Gfpt1, Gne, Gnpda1, Gnpnat1, Hexa, Hk1, Nagk, Nanp, Nans, Npl, Pgm3, Renbp, Uap1

Identifier: PW:0001631
Synonyms: hexosaminidase A deficiency pathway
Parent terms: is a brain disease pathway; is a nervous system lysosomal storage disease pathway
